TWIST1: predicted functional interactions
Reactome functional interaction network. Organism: Homo sapiens.

TWIST1 has a predicted functional interaction (classifier score) with HIF1A (0.88), KRAS (0.89), RELA (0.89), SOX2 (0.92), TCF12 (0.91), TCF3 (0.95), TP53 (0.91), TRIB3 (0.91), TWIST2 (0.89).